Novobiocin biosynthesis - Spirosoma taeanense
KEGG pathway stae00401
Organism: Spirosoma taeanense (Prokaryotes > Bacteria > Bacteroidota > Spirosoma)
Derived from the reference map by orthology, which does not show that the pathway is active here.
Only part of this genome's gene assignments is listed here.
Class: Metabolism > Biosynthesis of other secondary metabolites

Reactions
- L-Tyrosine <=> 3-(4-Hydroxyphenyl)pyruvate. L-Tyrosine + 2-Oxoglutarate <=> 3-(4-Hydroxyphenyl)pyruvate + L-Glutamate (R00734, EC 2.6.1.1, 2.6.1.9). Catalysed by aspartate aminotransferase: HNV11_01085; histidinol-phosphate aminotransferase: HNV11_01950, hisC (HNV11_14840), HNV11_17255.
- Prephenate => 3-(4-Hydroxyphenyl)pyruvate. Prephenate + NAD+ <=> 3-(4-Hydroxyphenyl)pyruvate + CO2 + NADH + H+ (R01728, EC 1.3.1.12). Catalysed by prephenate dehydrogenase: HNV11_20035.
